Organism: Pseudomonas japonica. Proteins placed by automatic annotation (unreviewed entries).

Sub-pathway: xanthine from guanine
Step 1 of 1: guanine deaminase (EC 3.5.4.3). Genes: SAMN05444352_106206 (A0A239DSL9)
  guanine + H2O + H(+) = xanthine + NH4(+) [RHEA:14665]

Pathway: guanine degradation (purine metabolism) in Pseudomonas japonica.
